A KEGG organism pathway
Organism: Streptomyces violaceusniger (Prokaryotes > Bacteria > Actinomycetota > Streptomyces)
Derived from the reference map by orthology, which does not show that the pathway is active here.

## Reaction sequence 1 (genes listed for only part of it)
1. D-Glucose 1-phosphate => dTDP-glucose. dTTP + D-Glucose 1-phosphate <=> Diphosphate + dTDP-glucose (R02328, EC 2.7.7.24). Catalysed by glucose-1-phosphate thymidylyltransferase: Strvi_3793.
2. dTDP-glucose => dTDP-4-oxo-6-deoxy-D-glucose. dTDP-glucose <=> dTDP-4-oxo-6-deoxy-D-glucose + H2O (R06513, EC 4.2.1.46). Catalysed by dTDP-glucose 4,6-dehydratase: Strvi_3794, Strvi_3444.
3. dTDP-4-oxo-6-deoxy-D-glucose <=> dTDP-4-dehydro-beta-L-rhamnose (R06514, EC 5.1.3.13). Catalysed by dTDP-4-dehydrorhamnose 3,5-epimerase: Strvi_5617.
4. dTDP-4-dehydro-beta-L-rhamnose => dTDP-L-rhamnose. Reaction R02777. No gene is listed for this step.

## Further reactions
dTDP-4-oxo-6-deoxy-D-glucose => dTDP-3,4-dioxo-2,6-dideoxy-D-glucose. dTDP-4-oxo-6-deoxy-D-glucose <=> dTDP-3,4-dioxo-2,6-dideoxy-D-glucose + H2O (R05518, EC 4.2.1.159). Catalysed by dTDP-4-dehydro-6-deoxy-alpha-D-glucopyranose 2,3-dehydratase: Strvi_3809.
dTDP-3,4-dioxo-2,6-dideoxy-D-glucose => dTDP-4-oxo-2,6-dideoxy-D-allose. dTDP-3,4-dioxo-2,6-dideoxy-D-glucose + NADPH + H+ <=> dTDP-4-oxo-2,6-dideoxy-D-allose + NADP+ (R11051, EC 1.1.1.-). Catalysed by NDP-hexose C3-ketoreductase / dTDP-4-oxo-2-deoxy-alpha-D-pentos-2-ene 2,3-reductase: Strvi_3808.
dTDP-4-oxo-2-deoxy-alpha-D-pentos-2-ene => dTDP-4-oxo-2-deoxy-beta-L-xylose. dTDP-4-oxo-2-deoxy-alpha-D-pentos-2-ene + NADPH + H+ <=> dTDP-4-oxo-2-deoxy-beta-L-xylose + NADP+ (R11474, EC 1.1.1.-). Catalysed by NDP-hexose C3-ketoreductase / dTDP-4-oxo-2-deoxy-alpha-D-pentos-2-ene 2,3-reductase: Strvi_3808.
dTDP-6-deoxy-beta-L-talose <=> dTDP-L-rhamnose (R10279, EC 5.1.3.25). Catalysed by dTDP-L-rhamnose 4-epimerase: Strvi_2325.

## Compounds on the reference map, across all species
D-Glucose 1-phosphate; dTDP-4-dehydro-beta-L-rhamnose; dTDP-glucose; dTDP-6-deoxy-beta-L-talose; dTDP-L-rhamnose; dTDP-4-amino-4,6-dideoxy-D-glucose; dTDP-D-glucuronate; dTDP-3,4-dioxo-2,6-dideoxy-D-glucose; dTDP-D-fucose; dTDP-4-dimethylamino-4,6-dideoxy-5-C-methyl-D-allose; dTDP-4-oxo-5-C-methyl-L-rhamnose; dTDP-4-amino-4,6-dideoxy-5-C-methyl-D-allose; dTDP-4-oxo-6-deoxy-D-glucose; dTDP-3-oxo-6-deoxy-D-glucose; dTDP-3-oxo-4,6-dideoxy-D-glucose; dTDP-3-amino-3,4,6-trideoxy-D-glucose; dTDP-D-desosamine; dTDP-6-deoxy-D-allose; dTDP-3-methyl-4-oxo-2,6-dideoxy-L-allose; dTDP-L-mycarose; Maltol; dTDP-L-megosamine; dTDP-L-olivose; dTDP-L-oleandrose; dTDP-4-oxo-2,6-dideoxy-D-glucose; dTDP-3-amino-3,6-dideoxy-D-glucose; dTDP-4-oxo-6-deoxy-D-allose; dTDP-4-oxo-2,6-dideoxy-L-mannose; dTDP-4-oxo-2,6-dideoxy-D-allose; dTDP-D-mycaminose; dTDP-3-amino-2,3,6-trideoxy-4-keto-D-glucose; dTDP-5-dimethyl-L-lyxose; dTDP-3-oxo-2,6-dideoxy-D-glucose; dTDP-2,6-dideoxy-D-kanosamine; dTDP-D-angolosamine; dTDP-4-oxo-2,3,6-trideoxy-D-glucose; dTDP-4-amino-2,3,4,6-tetradeoxy-D-glucose; dTDP-D-forosamine; dTDP-3-methyl-4-oxo-2,6-dideoxy-D-glucose; dTDP-3-amino-3,6-dideoxy-alpha-D-galactopyranose; dTDP-3-dimethylamino-3,6-dideoxy-alpha-D-galactopyranose; dTDP-3-dehydro-6-deoxy-alpha-D-galactopyranose; dTDP-3-acetamido-3,6-dideoxy-alpha-D-galactopyranose; dTDP-alpha-D-fucofuranose; dTDP-3-O-methyl-4-oxo-2,6-dideoxy-L-mannose; dTDP-3-N,N-dimethylamino-2,3,6-trideoxy-4-keto-D-glucose; dTDP-3-N,N-dimethylamino-4-oxo-2,3,6-trideoxy-L-allose; dTDP-4-hydroxyamino-4,6-dideoxy-alpha-D-glucose; dTDP-4-deoxy-4-thio-alpha-D-digitoxose; dTDP-3-O-methyl-beta-L-rhamnose; dTDP-4-oxo-alpha-D-xylose; dTDP-4-oxo-2-deoxy-alpha-D-pentos-2-ene; dTDP-4-oxo-2-deoxy-beta-L-xylose; dTDP-4-amino-2,4-dideoxy-beta-L-xylose; dTDP-4-methylamino-2,4-dideoxy-beta-L-xylose; dTDP-4-ethylamino-3-O-methyl-2,4-dideoxy-L-threo-pentopyranose; dTDP-3-methyl-4-oxo-alpha-D-ribopyranose; dTDP-madurosamine

Name of this pathway: Polyketide sugar unit biosynthesis - Streptomyces violaceusniger
KEGG pathway svl00523
Class: Metabolism > Metabolism of terpenoids and polyketides

## Related pathways
Novobiocin biosynthesis; Amino sugar and nucleotide sugar metabolism; Streptomycin biosynthesis; Biosynthesis of enediyne antibiotics
